A KEGG organism pathway
Organism: Seriola lalandi dorsalis (Yellowtail amberjack) (Eukaryotes > Animals > Fishes > other Teleostei)
Projected from a reference pathway through KEGG orthologs, so not all of it need apply to this organism.

[Genes]
fut8b (111661526): alpha-(1,6)-fucosyltransferase [K00717; EC 2.4.1.68]
111646513: N-acetyllactosaminide beta-1,3-N-acetylglucosaminyltransferase 2-like [K00741; EC 2.4.1.149]
111648851: N-acetyllactosaminide beta-1,3-N-acetylglucosaminyltransferase 2-like [K00741; EC 2.4.1.149]
111650548: N-acetyllactosaminide beta-1,3-N-acetylglucosaminyltransferase 2-like [K00741; EC 2.4.1.149]
111651808: N-acetyllactosaminide beta-1,3-N-acetylglucosaminyltransferase 2-like isoform X1 [K00741; EC 2.4.1.149]
111655742: N-acetyllactosaminide beta-1,3-N-acetylglucosaminyltransferase 2-like [K00741; EC 2.4.1.149]
b3gnt2b (111669085): N-acetyllactosaminide beta-1,3-N-acetylglucosaminyltransferase 2-like [K00741; EC 2.4.1.149]
111671475: CMP-N-acetylneuraminate-beta-galactosamide- alpha-2,3-sialyltransferase 1-like [K00780; EC 2.4.3.2, 2.4.3.4]
st3gal3b (111671121): CMP-N-acetylneuraminate-beta-1,4-galactoside alpha-2,3-sialyltransferase-like isoform X1 [K00781; EC 2.4.3.6]
st3gal3a (111671723): CMP-N-acetylneuraminate-beta-1,4-galactoside alpha-2,3-sialyltransferase-like [K00781; EC 2.4.3.6]
111647705: carbohydrate sulfotransferase 1-like [K01022; EC 2.8.2.21]
chst1 (111654318): carbohydrate sulfotransferase 1 [K01022; EC 2.8.2.21]
111661784: carbohydrate sulfotransferase 1-like isoform X1 [K01022; EC 2.8.2.21]
st3gal2 (111651585): CMP-N-acetylneuraminate-beta-galactosamide- alpha-2,3-sialyltransferase 2 [K03368; EC 2.4.3.2, 2.4.3.4]
chst2b (111665181): carbohydrate sulfotransferase 2 [K04745; EC 2.8.2.-]
111662869: beta-1,4-galactosyltransferase 1-like [K07966; EC 2.4.1.22, 2.4.1.90, 2.4.1.38, 2.4.1.-]
b4galt1l (111665610): beta-1,4-galactosyltransferase 1 [K07966; EC 2.4.1.22, 2.4.1.90, 2.4.1.38, 2.4.1.-]
b4galt2 (111656997): LOW QUALITY PROTEIN: beta-1,4-galactosyltransferase 2 [K07967; EC 2.4.1.22, 2.4.1.90, 2.4.1.38, 2.4.1.-]
111657432: beta-1,4-galactosyltransferase 3-like [K07968; EC 2.4.1.90, 2.4.1.38, 2.4.1.-]
b4galt3 (111669032): beta-1,4-galactosyltransferase 3-like [K07968; EC 2.4.1.90, 2.4.1.38, 2.4.1.-]
b4galt4 (111666268): beta-1,4-galactosyltransferase 4 [K07969; EC 2.4.1.90, 2.4.1.275, 2.4.1.-]
b3gnt7l (111651606): UDP-GlcNAc:betaGal beta-1,3-N-acetylglucosaminyltransferase 7-like [K09664; EC 2.4.1.-]
b3gnt7 (111652424): UDP-GlcNAc:betaGal beta-1,3-N-acetylglucosaminyltransferase 7-like [K09664; EC 2.4.1.-]
chst6 (111647763): carbohydrate sulfotransferase 6-like [K09671; EC 2.8.2.-]

Name of this pathway: Glycosaminoglycan biosynthesis - keratan sulfate - Seriola lalandi dorsalis (Yellowtail amberjack)
KEGG pathway slal00533
Class: Metabolism > Glycan biosynthesis and metabolism
